Mitophagy - animal - Podarcis muralis (common wall lizard)
KEGG pathway pmua04137
Organism: Podarcis muralis (common wall lizard) (Eukaryotes > Animals > Reptiles > Squamata)
Derived from the reference map by orthology, which does not show that the pathway is active here.
Class: Cellular Processes > Transport and catabolism

## Interactions and regulation (reference wiring, genes placed by orthology)
- AMFR activates the complex of UBA52/RPS27A/UBC + MFN1 group (MFN1, MFN2, RHOT1, RHOT2, FKBP8, TOMM70, 114584627 [FKBP8], 114588643 [FKBP8]) by ubiquitination.
- SMURF1/SMURF2 activates the complex of UBA52/RPS27A/UBC + MFN1 group by ubiquitination.
- TRAF2/114590009 [TRAF2]/114592029 [TRAF2] activates the complex of UBA52/RPS27A/UBC + MFN1 group by ubiquitination.
- MARCHF5/114602426 [MARCH5] activates the complex of UBA52/RPS27A/UBC + MFN1 group by ubiquitination.
- AMBRA1 activates PINK1 and HUWE1.
- PINK1 activates BCL2L1 by phosphorylation.
- BCL2L1 inhibits PGAM5.
- PGAM5 inhibits FUNDC1 by dephosphorylation.
- FUNDC1 binds GABARAP group (GABARAP, GABARAPL2, MAP1LC3C, MAP1LC3A, MAP1LC3B, 114587647 [GABARAP], 114586927 [MAP1LC], 114592687 [MAP1LC], 114593314 [MAP1LC]).
- HUWE1 activates the complex of UBA52/RPS27A/UBC + MFN1 group by ubiquitination.
- The complex of PINK1 + TOMM40L/TOMM40 + TOMM70 + TOMM20/TOMM20L activates SIAH1, ARIH1 and BECN1.
- The complex of PINK1 + TOMM40L/TOMM40 + TOMM70 + TOMM20/TOMM20L activates PRKN by phosphorylation.
- ARIH1 activates the complex of UBA52/RPS27A/UBC + MFN1 group by ubiquitination.
- SIAH1 activates the complex of UBA52/RPS27A/UBC + MFN1 group by ubiquitination.
- PRKN activates the complex of UBA52/RPS27A/UBC + MFN1 group by ubiquitination.
- PRKN inhibits MFN2.
- MFN2 binds OPA1.
- MUL1/114598062 [MUL1] activates the complex of UBA52/RPS27A/UBC + MFN1 group by ubiquitination.
- TBK1 activates SQSTM1, CALCOCO2 and OPTN by phosphorylation.
- CALCOCO2 binds GABARAP group.
- SQSTM1 binds GABARAP group.
- OPTN binds GABARAP group.
- USP8 activates PRKN.
- USP15 inhibits MFN1 group.
- MFN1 group binds TAX1BP1, SQSTM1, CALCOCO2, OPTN and NBR1/114582027 [NBR1].
- TAX1BP1 binds GABARAP group.
- NBR1/114582027 [NBR1] binds GABARAP group.
- USP30 inhibits MFN1 group.
- CSNK2A1 group (CSNK2A1, CSNK2A2, CSNK2B, 114600143 [CSNK2A]) inhibits FUNDC1 by phosphorylation.
- SRC inhibits FUNDC1 by phosphorylation.
- ULK1 activates FUNDC1, BNIP3/114604515 [BNIP3] and BNIP3L by phosphorylation.
- BNIP3L binds GABARAP group.
- BNIP3/114604515 [BNIP3] binds GABARAP group.
- HRAS group (HRAS, KRAS, NRAS, MRAS, RRAS, RRAS2, 114608097 [KRAS]) indirectly activates HIF1A.
- HIF1A induces expression of BNIP3/114604515 [BNIP3] and BNIP3L.
- MAPK9/MAPK8/MAPK10 activates JUN by phosphorylation.
- ATF4 induces expression of PRKN.
- E2F1 induces expression of BNIP3/114604515 [BNIP3].
- RELA represses expression of BNIP3/114604515 [BNIP3].
- BCL2L13 binds GABARAP group.
- FKBP8/114584627 [FKBP8]/114588643 [FKBP8] binds GABARAP group.
- MUL1/114598062 [MUL1] binds GABARAP group.
- SAMM50 binds GABARAP group.
- PHB2 binds GABARAP group.
- NLRX1 binds GABARAP group.
- MTX1/MTX3/MTX2 binds GABARAP group.
- FOXO3 activates CITED2.
- CITED2 represses expression of BNIP3L.
- SP1 induces expression of BNIP3L.
- TP53 induces expression of BNIP3L.
- RABGEF1 activates RAB5A/RAB5B/RAB5C.
- The complex of MON1A/114587567 [MON1] + CCZ1 activates RAB7A/RAB7B/114587587 [RAB7A].
- PRKN indirectly activates MITF, TFEB and TFE3.
- FIS1 activates TBC1D15/TBC1D17/114586086 [TBC1D15].
- TBC1D15/TBC1D17/114586086 [TBC1D15] activates RAB7A/RAB7B/114587587 [RAB7A].

## Genes
- HRAS (114599845): GTPase HRas isoform X1 [K02833]
- UBA52 (114588493): ubiquitin-large subunit ribosomal protein L40e [K02927]
- RPS27A (114594880): ubiquitin-small subunit ribosomal protein S27Ae [K02977]
- CSNK2A1 (114599797): casein kinase II subunit alpha [K03097; EC 2.7.11.1]
- 114600143: LOW QUALITY PROTEIN: casein kinase II subunit alpha-like [K03097; EC 2.7.11.1]
- CSNK2A2 (114601844): casein kinase II subunit alpha' isoform X1 [K03097; EC 2.7.11.1]
- CSNK2B (114592051): casein kinase II subunit beta isoform X1 [K03115]
- TRAF2 (114583944): TNF receptor-associated factor 2 [K03173; EC 2.3.2.27]
- 114590009: soluble scavenger receptor cysteine-rich domain-containing protein SSC5D-like isoform X1 [K03173; EC 2.3.2.27]
- 114592029: TNF receptor-associated factor 1-like [K03173; EC 2.3.2.27]
- ATF4 (114605162): cyclic AMP-dependent transcription factor ATF-4 [K04374]
- MAPK9 (114591317): mitogen-activated protein kinase 9 isoform X1 [K04440; EC 2.7.11.24]
- MAPK8 (114596969): LOW QUALITY PROTEIN: mitogen-activated protein kinase 8 [K04440; EC 2.7.11.24]
- MAPK10 (114603995): mitogen-activated protein kinase 10 isoform X1 [K04440; EC 2.7.11.24]
- JUN (114598927): transcription factor AP-1 [K04448]
- TP53 (114608083): cellular tumor antigen p53 [K04451]
- SIAH1 (114602240): E3 ubiquitin-protein ligase SIAH1 isoform X1 [K04506; EC 2.3.2.27]
- PRKN (114594313): E3 ubiquitin-protein ligase parkin isoform X1 [K04556; EC 2.3.2.31]
- BCL2L1 (114599826): bcl-2-like protein 1 [K04570]
- SMURF1 (114583962): E3 ubiquitin-protein ligase SMURF1 isoform X1 [K04678; EC 2.3.2.26]
- SMURF2 (114587964): E3 ubiquitin-protein ligase SMURF2 isoform X1 [K04678; EC 2.3.2.26]
- SP1 (114593046): transcription factor Sp1 [K04684]
- RELA (114587106): transcription factor p65 [K04735]
- TBK1 (114605270): LOW QUALITY PROTEIN: serine/threonine-protein kinase TBK1 [K05410; EC 2.7.11.10]
- PINK1 (114602388): serine/threonine-protein kinase PINK1, mitochondrial [K05688; EC 2.7.11.1]
- SRC (114599561): proto-oncogene tyrosine-protein kinase Src isoform X1 [K05704; EC 2.7.10.2]
- MFN2 (114602877): LOW QUALITY PROTEIN: mitofusin-2 [K06030; EC 3.6.5.-]
- SAMM50 (114596882): outer membrane protein insertion porin family [K07277]
- KRAS (114605215): GTPase KRas isoform X1 [K07827]
- 114608097: GTPase HRas-like [K07827]
- NRAS (114599398): GTPase NRas [K07828]
- RRAS (114581680): ras-related protein R-Ras [K07830]
- RRAS2 (114598511): ras-related protein R-Ras2 isoform X1 [K07830]
- MRAS (114603604): ras-related protein M-Ras isoform X1 [K07831]
- RHOT1 (114587392): mitochondrial Rho GTPase 1 [K07870; EC 3.6.5.-]
- RHOT2 (114584235): mitochondrial Rho GTPase 2 [K07871; EC 3.6.5.-]
- RAB5A (114607170): ras-related protein Rab-5A [K07887]
- RAB5B (114587742): ras-related protein Rab-5B [K07888]
- RAB5C (114582609): ras-related protein Rab-5C [K07889]
- 114587587: ras-related protein Rab-7a-like isoform X1 [K07897; EC 3.6.5.2]
- RAB7A (114591724): ras-related protein Rab-7a [K07897; EC 3.6.5.2]
- RAB7B (114599322): ras-related protein Rab-7b [K07898]
- HIF1A (114602212): hypoxia-inducible factor 1 alpha [K08268]
- BECN1 (114583691): LOW QUALITY PROTEIN: beclin-1 [K08334]
- GABARAP (114581486): gamma-aminobutyric acid receptor-associated protein [K08341]
- 114587647: gamma-aminobutyric acid receptor-associated protein-like 1 [K08341]
- GABARAPL2 (114602042): gamma-aminobutyric acid receptor-associated protein-like 2 [K08341]
- UBC (114585290): ubiquitin B/C [K08770]
- UBC (114587233): ubiquitin B/C [K08770]
- EIF2AK3 (114581734): eukaryotic translation initiation factor 2-alpha kinase 3 isoform X1 [K08860; EC 2.7.11.1]
- TFE3 (114587522): transcription factor E3 [K09105]
- FOXO3 (114594024): forkhead box protein O3 [K09408]
- MITF (114591842): microphthalmia-associated transcription factor [K09455]
- 114584627: peptidyl-prolyl cis-trans isomerase FKBP8-like [K09574; EC 5.2.1.8]
- FKBP8 (114588324): peptidyl-prolyl cis-trans isomerase FKBP8 [K09574; EC 5.2.1.8]
- 114588643: uncharacterized protein LOC114588643 [K09574; EC 5.2.1.8]
- 114586927: microtubule-associated proteins 1A/1B light chain 3C-like [K10435]
- 114592687: microtubule-associated proteins 1A/1B light chain 3C-like [K10435]
- 114593314: microtubule-associated proteins 1A/1B light chain 3C-like isoform X1 [K10435]
- MAP1LC3C (114594437): microtubule-associated proteins 1A/1B light chain 3C [K10435]
- MAP1LC3A (114599514): microtubule-associated proteins 1A/1B light chain 3A [K10435]
- MAP1LC3B (114602109): microtubule-associated proteins 1A/1B light chain 3B [K10435]
- HUWE1 (114587785): E3 ubiquitin-protein ligase HUWE1 isoform X1 [K10592; EC 2.3.2.26]
- AMFR (114601899): LOW QUALITY PROTEIN: E3 ubiquitin-protein ligase AMFR [K10636; EC 2.3.2.36]
- MARCHF5 (114597341): E3 ubiquitin-protein ligase MARCH5 isoform X1 [K10660; EC 2.3.2.27]
- 114602426: E3 ubiquitin-protein ligase MARCH5-like isoform X1 [K10660; EC 2.3.2.27]
- TOMM40L (114586483): mitochondrial import receptor subunit TOM40 [K11518]
- TOMM40 (114603333): mitochondrial import receptor subunit TOM40 [K11518]
- USP8 (114584068): ubiquitin carboxyl-terminal hydrolase 8 isoform X1 [K11839; EC 3.4.19.12]
- USP30 (114582665): ubiquitin carboxyl-terminal hydrolase 30 isoform X1 [K11851; EC 3.4.19.12]
- ARIH1 (114584612): E3 ubiquitin-protein ligase ARIH1 isoform X1 [K11968; EC 2.3.2.31]
- NLRX1 (114585581): NLR family member X1 [K12653]
- 114590793: transitional endoplasmic reticulum ATPase-like [K13525]
- VCP (114606218): transitional endoplasmic reticulum ATPase [K13525]
- SQSTM1 (114591333): sequestosome-1 isoform X1 [K14381]
- BNIP3 (114597366): BCL2/adenovirus E1B 19 kDa protein-interacting protein 3 [K15464]
- 114604515: BCL2/adenovirus E1B 19 kDa protein-interacting protein 3-like isoform X1 [K15464]
- BNIP3L (114585514): BCL2/adenovirus E1B 19 kDa protein-interacting protein 3-like [K15465]
- BCL2L13 (114605951): Bcl-2-like protein 13 [K15485]
- TFEB (114599258): transcription factor EB [K15590]
- PGAM5 (114587018): serine\/threonine-protein phosphatase PGAM5, mitochondrial isoform X1 [K15637; EC 3.1.3.16]
- 114598062: mitochondrial ubiquitin ligase activator of nfkb 1-A-like [K15688; EC 2.3.2.27]
- MUL1 (114602374): mitochondrial ubiquitin ligase activator of NFKB 1 isoform X1 [K15688; EC 2.3.2.27]
- OPA1 (114598117): LOW QUALITY PROTEIN: dynamin-like 120 kDa protein, mitochondrial [K17079; EC 3.6.5.5]
- PHB2 (114587356): prohibitin 2 [K17081]
- E2F1 (114599500): transcription factor E2F1 [K17454]
- TOMM70 (114595873): mitochondrial import receptor subunit TOM70 [K17768]
- TOMM20 (114590269): mitochondrial import receptor subunit TOM20 [K17770]
- TOMM20 (114594406): mitochondrial import receptor subunit TOM20 [K17770]
- TOMM20L (114599061): mitochondrial import receptor subunit TOM20 [K17770]
- MTX1 (114586677): metaxin [K17776]
- MTX3 (114606471): metaxin [K17776]
- MTX2 (114606474): metaxin [K17776]
- ATG9A (114602767): autophagy-related protein 9A [K17907]
- ATG9B (114607851): autophagy-related protein 9B [K17907]
- FIS1 (114581929): mitochondrial fission 1 protein [K17969]
- AMBRA1 (114595975): activating molecule in BECN1-regulated autophagy protein 1 isoform X1 [K17985]
- FUNDC1 (114596148): FUN14 domain-containing protein 1 [K17986]
- NBR1 (114581687): next to BRCA1 gene 1 protein isoform X1 [K17987]
- 114582027: LOW QUALITY PROTEIN: next to BRCA1 gene 1 protein-like [K17987]
- TBC1D17 (114608012): TBC1 domain family member 17 isoform X1 [K19945]
- OPTN (114604898): optineurin isoform X1 [K19946]
- RABGEF1 (114585066): rab5 GDP/GTP exchange factor isoform X1 [K20131]
- 114586086: uncharacterized protein LOC114586086 [K20168]
- TBC1D15 (114604825): TBC1 domain family member 15 isoform X1 [K20168]
- 114587567: vacuolar fusion protein MON1 homolog B-like isoform X1 [K20195]
- MON1A (114591511): vacuolar fusion protein MON1 homolog A [K20195]
- USP15 (114606028): ubiquitin carboxyl-terminal hydrolase 15 isoform X1 [K21343; EC 3.4.19.12]
- TAX1BP1 (114607870): tax1-binding protein 1 isoform X1 [K21347]
- CALCOCO2 (114581560): calcium-binding and coiled-coil domain-containing protein 2 isoform X1 [K21348]
- MFN1 (114598010): mitofusin-1 [K21356; EC 3.6.5.-]
- ULK1 (114586111): serine/threonine-protein kinase ULK1 isoform X1 [K21357; EC 2.7.11.1]
- CITED2 (114594198): Cbp/p300-interacting transactivator 2 [K21361]
- CCZ1 (114584259): vacuolar fusion protein CCZ1 homolog [K27045]
